UDP-N-acetyl-alpha-D-glucosamine biosynthesis in Junco hyemalis

Class: Nucleotide-sugar biosynthesis. Proteins placed by automatic annotation (unreviewed entries).

Sub-pathway: N-acetyl-alpha-D-glucosamine 1-phosphate from alpha-D-glucosamine 6-phosphate (route I)
Step 1 of 2: glucosamine-phosphate N-acetyltransferase (EC 2.3.1.4). Genes: ENSJHYG00000016242.1 (A0A8C5JP47)
  D-glucosamine 6-phosphate + acetyl-CoA = N-acetyl-D-glucosamine 6-phosphate + CoA + H(+) [RHEA:10292]
Step 2 of 2: phosphoacetylglucosamine mutase (EC 5.4.2.3). Genes: ENSJHYG00000015652.1 (A0A8C5JME5)
  N-acetyl-alpha-D-glucosamine 1-phosphate = N-acetyl-D-glucosamine 6-phosphate [RHEA:23804]

Sub-pathway: alpha-D-glucosamine 6-phosphate from D-fructose 6-phosphate
Step 1 of 1: glutamine--fructose-6-phosphate transaminase (isomerizing) (EC 2.6.1.16). Genes: ENSJHYG00000009167.1 (A0A8C5IZV6), ENSJHYG00000014456.1 (A0A8C5NRP8)
  D-fructose 6-phosphate + L-glutamine = D-glucosamine 6-phosphate + L-glutamate [RHEA:13237]
